Tetrahydrofolate interconversion in Anaerosphaera aminiphila DSM 21120

Class: One-carbon metabolism. Proteins placed by automatic annotation (unreviewed entries).

Member: formate--tetrahydrofolate ligase (EC 6.3.4.3). Genes: fhs (SAMN02745245_00539, A0A1M5Q7H6)
  (6S)-5,6,7,8-tetrahydrofolate + formate + ATP = (6R)-10-formyltetrahydrofolate + ADP + phosphate [RHEA:20221]
Member: methylenetetrahydrofolate dehydrogenase (NADP(+)) (EC 1.5.1.5); methenyltetrahydrofolate cyclohydrolase (EC 3.5.4.9). Genes: folD (SAMN02745245_00537, A0A1M5Q830)
  (6R)-5,10-methylene-5,6,7,8-tetrahydrofolate + NADP(+) = (6R)-5,10-methenyltetrahydrofolate + NADPH [RHEA:22812]
  (6R)-5,10-methenyltetrahydrofolate + H2O = (6R)-10-formyltetrahydrofolate + H(+) [RHEA:23700]
